One subsystem of phaeogem Chrysoparadoxa australica, a genome-scale metabolic model of Chrysoparadoxa australica: 7 reactions and 35 genes.

1. (3S)-3-Carboxy-3-hydroxypropanoyl-CoA glyoxylate-lyase
   (S)-malyl-CoA <=> glyoxylate + acetyl-CoA  (cytosol)
   Genes: C_australica_Contig_11690_1_1

2. Acetyl-CoA:acetyl-CoA C-acetyltransferase
   2 acetyl-CoA <=> acetoacetyl-CoA + CoA  (cytosol)
   Genes: (C_australica_Contig_215_13_1) or (C_australica_Contig_6706_1_1 and C_australica_Contig_3099_2_1) or (C_australica_Contig_390_4_5) or (C_australica_Contig_88_1_8) or (C_australica_Contig_6524_1_1) or (C_australica_Contig_2053_3_1 and C_australica_Contig_1035_2_1 and C_australica_Contig_9792_2_1 and C_australica_Contig_17513_1_1 and C_australica_Contig_8761_1_1) or (C_australica_Contig_6706_1_1) or (C_australica_Contig_2053_3_1 and C_australica_Contig_1035_2_1 and C_australica_Contig_9792_2_1 and C_australica_Contig_17513_1_1 and C_australica_Contig_8761_1_1 and C_australica_Contig_383_8_1) or (C_australica_Contig_9792_2_1) or (C_australica_Contig_2937_1_1) or (C_australica_Contig_395_11_1) or (C_australica_Contig_4320_1_1) or (C_australica_Contig_10861_1_1) or (C_australica_Contig_643_1_2) or (C_australica_Contig_9057_1_1) or (C_australica_Contig_390_1_2) or (C_australica_Contig_88_1_8 and C_australica_Contig_9499_1_1) or (C_australica_Contig_15505_2_1 and C_australica_Contig_395_11_1) or (C_australica_Contig_2296_2_1) or (C_australica_Contig_9792_1_1) or (C_australica_Contig_2802_2_1) or (C_australica_Contig_1035_1_1) or (C_australica_Contig_8201_1_1) or (C_australica_Contig_2177_2_1) or (C_australica_Contig_4090_1_1)

3. RXN-8961
   (2R,3S)-β-methylmalyl-CoA <=> glyoxylate + propanoyl-CoA  (cytosol)
   Genes: C_australica_Contig_11690_1_1

4. (2S)-ethylmalonyl-CoA epimerase
   (2S)-ethylmalonyl-CoA => (2R)-ethylmalonyl-CoA  (cytosol)
   Genes: C_australica_Contig_4426_1_1 and C_australica_Contig_1610_4_1 and C_australica_Contig_15560_1_1

5. (2R)-ethylmalonyl-CoA CoA-carbonylmutase
   (2R)-ethylmalonyl-CoA => (2S)-methylsuccinyl-CoA  (cytosol)
   Genes: C_australica_Contig_7415_1_1

6. RXN-8959
   (2S)-methylsuccinyl-CoA + an oxidized electron-transfer flavoprotein + H+ => 2-methylfumaryl-CoA + a reduced electron-transfer flavoprotein  (cytosol)
   Genes: C_australica_Contig_6061_1_1

7. RXN-8960
   (2R,3S)-β-methylmalyl-CoA <=> 2-methylfumaryl-CoA + H2O  (cytosol)
   Genes: C_australica_Contig_7048_1_1

Genes: C_australica_Contig_215_13_1, C_australica_Contig_6706_1_1, C_australica_Contig_3099_2_1, C_australica_Contig_390_4_5, C_australica_Contig_88_1_8, C_australica_Contig_6524_1_1, C_australica_Contig_2053_3_1, C_australica_Contig_1035_2_1, C_australica_Contig_9792_2_1, C_australica_Contig_17513_1_1, C_australica_Contig_8761_1_1, C_australica_Contig_383_8_1, C_australica_Contig_2937_1_1, C_australica_Contig_395_11_1, C_australica_Contig_4320_1_1, C_australica_Contig_10861_1_1, C_australica_Contig_643_1_2, C_australica_Contig_9057_1_1, C_australica_Contig_390_1_2, C_australica_Contig_9499_1_1, C_australica_Contig_15505_2_1, C_australica_Contig_2296_2_1, C_australica_Contig_9792_1_1, C_australica_Contig_2802_2_1, C_australica_Contig_1035_1_1, C_australica_Contig_8201_1_1, C_australica_Contig_2177_2_1, C_australica_Contig_4090_1_1, C_australica_Contig_11690_1_1, C_australica_Contig_4426_1_1, C_australica_Contig_1610_4_1, C_australica_Contig_15560_1_1, C_australica_Contig_7415_1_1, C_australica_Contig_6061_1_1, C_australica_Contig_7048_1_1

Subsystem: ethylmalonyl-CoA pathway